Tetrahydrofolate interconversion in Litorivivens lipolytica

Class: One-carbon metabolism. Proteins placed by automatic annotation (unreviewed entries).

Member: glycine hydroxymethyltransferase (EC 2.1.2.1). Genes: glyA (FHR99_001579, A0A7W4Z5M5)
  (6R)-5,10-methylene-5,6,7,8-tetrahydrofolate + glycine + H2O = (6S)-5,6,7,8-tetrahydrofolate + L-serine [RHEA:15481]
Member: methylenetetrahydrofolate reductase (NADH) (EC 1.5.1.54); methylenetetrahydrofolate reductase [NAD(P)H] (EC 1.5.1.20). Genes: FHR99_001590 (A0A7W4W5Q6)
  (6S)-5-methyl-5,6,7,8-tetrahydrofolate + NAD(+) = (6R)-5,10-methylene-5,6,7,8-tetrahydrofolate + NADH + H(+) [RHEA:19821]
Member: methylenetetrahydrofolate dehydrogenase (NADP(+)) (EC 1.5.1.5); methenyltetrahydrofolate cyclohydrolase (EC 3.5.4.9). Genes: folD (FHR99_000668, A0A7W4W2U6)
  (6R)-5,10-methylene-5,6,7,8-tetrahydrofolate + NADP(+) = (6R)-5,10-methenyltetrahydrofolate + NADPH [RHEA:22812]
  (6R)-5,10-methenyltetrahydrofolate + H2O = (6R)-10-formyltetrahydrofolate + H(+) [RHEA:23700]
